MapMan bin: DNA damage response > homologous recombination repair (HR) > exonuclease (EXO1)
Species: Chlamydomonas reinhardtii
Database: MapMan bin assignment (PLAZA 5.0)
Identifier: 14.3.4
Parent bin: DNA damage response > homologous recombination repair (HR)

Genes assigned to this bin (1):
- CHLRE_07g353950v5 (uncharacterized protein)
